Organism: Rattus norvegicus (translated from human by orthology)

Regulation collected from pathway and interaction resources:
1. Rab5a (Ras-related protein Rab-5A) activates [this gene product] [HINT, HPRD, IntAct, Lit-BM-17, SIGNOR, SPIKE; PMID 16902405, 19795375, 21378754, 25107275, 33722976]
2. Rab5a activates [this gene product] [HINT, HPRD, IntAct, Lit-BM-17, SIGNOR, SPIKE; PMID 16902405, 19795375, 21378754, 25107275, 33722976]
3. Binding partners, no direction known: A6HT65 [HINT, HuRI, IntAct, LMPID; PMID 25107275, 33961781, 27107012, 32296183, 20133602, 21233288, 21666675]; A6HZ30 [HINT, IntAct, Lit-BM-17; PMID 21378754, 25107275]; F7F4P0 [HPRD, Lit-BM-17, SPIKE; PMID 16902405]; Pheta1 [HINT, HuRI, IntAct, LMPID; PMID 21666675, 25107275, 33961781, 35271311, 20133602, 21233288]; Rab1A [HINT, HPRD, IntAct, Lit-BM-17, SPIKE; PMID 16902405, 25107275]; Rab6a [HINT, HPRD, IntAct, Lit-BM-17, SPIKE; PMID 16902405, 21378754, 25107275, 33961781, 27173435]; Rab8a [HINT, HPRD, IntAct, Lit-BM-17, SPIKE; PMID 16902405, 21378754, 26824392, 29125462]

Target: Ocrl
Identifier: R9PXS2